Arginine and proline metabolism in Negativibacillus massiliensis Marseille P3213
Subsystem of EMBL GEMs Negativibacillus massiliensis Marseille P3213, a genome-scale metabolic model of Negativibacillus massiliensis Marseille P3213. It holds 13 reactions and 10 genes.
The model file names no subsystems; reactions are grouped by the subsystem or pathway that their identifiers have in BiGG, VMH, KEGG or MetaCyc, so a group may be only a fragment of its pathway.

reaction | equation | compartment | EC | gene rule | PMID
Adenosylmethionine decarboxylase | S-Adenosyl-L-methionine + H+ → S-Adenosylmethioninamine + CO2 | cytosol | 4.1.1.50 | speD | -
Spermidine synthase | S-Adenosylmethioninamine + Putrescine → 5-Methylthioadenosine + H+ + Spermidine | cytosol | 2.5.1.16 | speE | -
Methylthioadenosine nucleosidase | 5-Methylthioadenosine + H2O → 5-Methylthio-D-ribose + Adenine | cytosol | 3.2.2.9 | WP_083687495.1 | -
Aminopeptidase (pro-gly) | H2O + L-Prolinylglycine → Glycine + L-Proline | cytosol | - | WP_083687587.1 | -
Arginine decarboxylase | L-Arginine + H+ → Agmatine + CO2 | cytosol | 4.1.1.19 | BQ5375_RS03620 | -
Agmatinase | Agmatine + H2O → Putrescine + Urea | cytosol | 3.5.3.11 | speB | -
Carbamoyl-phosphate synthase (glutamine-hydrolysing) | 2 ATP + L-Glutamine + H2O + Bicarbonate → 2 ADP + Carbamoyl phosphate + L-Glutamate + 2 H+ + Phosphate | cytosol | 6.3.5.5 | carB and BQ5375_RS11305 | -
Ornithine Decarboxylase | H+ + Ornithine → CO2 + Putrescine | cytosol | 4.1.1.17 | BQ5375_RS03620 | -
Ornithine transaminase | 2-Oxoglutarate + Ornithine → L-Glutamate + L-Glutamate 5-semialdehyde | cytosol | 2.6.1.13 | - | -
L-glutamate 5-semialdehyde dehydratase (spontaneous) | L-Glutamate 5-semialdehyde → 1-Pyrroline-5-carboxylate + H+ + H2O | cytosol | - | none (spontaneous) | -
1-pyrroline-5-carboxylate dehydrogenase | 1-Pyrroline-5-carboxylate + 2 H2O + Nicotinamide adenine dinucleotide → L-Glutamate + H+ + Nicotinamide adenine dinucleotide - reduced | cytosol | 1.5.1.12 | pruA | -
Pyrroline-5-carboxylate reductase | 1-Pyrroline-5-carboxylate + 2 H+ + Nicotinamide adenine dinucleotide phosphate - reduced → Nicotinamide adenine dinucleotide phosphate + L-Proline | cytosol | 1.5.1.2 | WP_076918005.1 | -
Pyrroline-5-carboxylate reductase(nadh) | 1-Pyrroline-5-carboxylate + 2 H+ + Nicotinamide adenine dinucleotide - reduced → Nicotinamide adenine dinucleotide + L-Proline | cytosol | 1.5.99.8 | WP_076918005.1 | -